Organism: Prasinoderma coloniale
Source: MapMan bin assignment (PLAZA 5.0)

Genes assigned to this bin (1):
- PRCOL_00005755

MapMan bin: Cell cycle organisation > DNA replication > elongation > DNA-tracking platform > PCNA sliding clamp loader complex > component RFC4
Identifier: 13.2.3.4.2.4
Parent bin: Cell cycle organisation > DNA replication > elongation > DNA-tracking platform > PCNA sliding clamp loader complex
